Thyroid hormone biosynthesis in Bucorvus abyssinicus

Class: Hormone biosynthesis. Proteins placed by automatic annotation (unreviewed entries).

Member: NAD(P)H oxidase (H2O2-forming) (EC 1.6.3.1). Genes: Duox2 (BUCABY_R06105, A0A7K4Y8V3)
  NADPH + O2 + H(+) = H2O2 + NADP(+) [RHEA:11260]
  NADH + O2 + H(+) = H2O2 + NAD(+) [RHEA:11264]
